Organism: Polynucleobacter cosmopolitanus. Proteins placed by automatic annotation (unreviewed entries).

Member: UDP-glucose 4-epimerase (EC 5.1.3.2). Genes: galE (AOC33_07805, A0A229FTL0), galE (AOC33_03815, A0A229FWC9)
  UDP-alpha-D-glucose = UDP-alpha-D-galactose [RHEA:22168]

Pathway: galactose metabolism (carbohydrate metabolism) in Polynucleobacter cosmopolitanus.
